Pinene, camphor and geraniol degradation - Paracoccus fistulariae
KEGG pathway pfis00907
Organism: Paracoccus fistulariae (Prokaryotes > Bacteria > Alphaproteobacteria > Paracoccus)
Derived from the reference map by orthology, which does not show that the pathway is active here.
Only part of this genome's gene assignments is listed here.
Class: Metabolism > Metabolism of terpenoids and polyketides

Reactions
* (2E)-5-Methylhexa-2,4-dienoyl-CoA => 3-Hydroxy-5-methylhex-4-enoyl-CoA. (2E)-5-Methylhexa-2,4-dienoyl-CoA + H2O <=> 3-Hydroxy-5-methylhex-4-enoyl-CoA (R08093, EC 4.2.1.17). Catalysed by 3-hydroxyacyl-CoA dehydrogenase / enoyl-CoA hydratase / 3-hydroxybutyryl-CoA epimerase: JHX87_04835.
* 3-Hydroxy-5-methylhex-4-enoyl-CoA => 5-Methyl-3-oxo-4-hexenoyl-CoA. 3-Hydroxy-5-methylhex-4-enoyl-CoA + NAD+ <=> 5-Methyl-3-oxo-4-hexenoyl-CoA + NADH + H+ (R08094, EC 1.1.1.35). Catalysed by 3-hydroxyacyl-CoA dehydrogenase / enoyl-CoA hydratase / 3-hydroxybutyryl-CoA epimerase: JHX87_04835.
* (+)-exo-5-Hydroxycamphor => (+)-Bornane-2,5-dione. (+)-exo-5-Hydroxycamphor + NAD+ <=> (+)-Bornane-2,5-dione + NADH + H+ (R10021, EC 1.1.1.327). Catalysed by 5-exo-hydroxycamphor dehydrogenase: JHX87_04680.
* cis-2-Methyl-5-isopropylhexa-2,5-dienoyl-CoA => 3-Hydroxy-2,6-dimethyl-5-methylene-heptanoyl-CoA. cis-2-Methyl-5-isopropylhexa-2,5-dienoyl-CoA + H2O <=> 3-Hydroxy-2,6-dimethyl-5-methylene-heptanoyl-CoA (R06411, EC 4.2.1.17). Catalysed by 3-hydroxyacyl-CoA dehydrogenase / enoyl-CoA hydratase / 3-hydroxybutyryl-CoA epimerase: JHX87_04835.
* trans-2-Methyl-5-isopropylhexa-2,5-dienoyl-CoA => 3-Hydroxy-2,6-dimethyl-5-methylene-heptanoyl-CoA. trans-2-Methyl-5-isopropylhexa-2,5-dienoyl-CoA + H2O <=> 3-Hydroxy-2,6-dimethyl-5-methylene-heptanoyl-CoA (R06412, EC 4.2.1.17). Catalysed by 3-hydroxyacyl-CoA dehydrogenase / enoyl-CoA hydratase / 3-hydroxybutyryl-CoA epimerase: JHX87_04835.
* (-)-3-exo-Hydroxycamphor => (-)-Bornane-2,5-dione. (-)-3-exo-Hydroxycamphor + NAD+ <=> (-)-Bornane-2,5-dione + NADH + H+ (R13093, EC 1.1.1.327). Catalysed by 5-exo-hydroxycamphor dehydrogenase: JHX87_04680.
